One subsystem of Flavobacterium_frigidarium_A3_bc50_testmultiplegenomes (TheMEMOLab/SalmonMicrobialGenomeAtlas_SMGA), a genome-scale metabolic model of Flavobacterium frigidarium: 15 reactions and 14 genes.
The model file names no subsystems; reactions are grouped by the subsystem or pathway that their identifiers have in BiGG, VMH, KEGG or MetaCyc, so a group may be only a fragment of its pathway.

1. 1 5 phospho D ribosyl ATP diphosphate phospho alpha D ribosyl transferase, EC 2.4.2.17
   ATP + 5-Phospho-alpha-D-ribose 1-diphosphate -> H+ + Diphosphate + 1-(5-Phosphoribosyl)-ATP  (cytosol)
   Genes: Flavobacterium_frigidarium_A3_bc50__testmultiplegenomes.RAST.CDS.1798

2. Phosphoribosyl ATP pyrophosphohydrolase, EC 3.6.1.31
   H2O + 1-(5-Phosphoribosyl)-ATP -> 2 H+ + Diphosphate + 1-(5-Phosphoribosyl)-AMP  (cytosol)
   Genes: Flavobacterium_frigidarium_A3_bc50__testmultiplegenomes.RAST.CDS.1806

3. 1 5 phospho D ribosyl AMP 1 6 hydrolase, EC 3.5.4.19
   H2O + 1-(5-Phosphoribosyl)-AMP <-> 1-(5-Phosphoribosyl)-5-[(5-phosphoribosylamino)methylideneamino]imidazole-4-carboxamide  (cytosol)
   Genes: Flavobacterium_frigidarium_A3_bc50__testmultiplegenomes.RAST.CDS.1806

4. N 5 Phospho D ribosylformimino 5 amino 1 5 phospho D ribosyl 4 imidazolecarboxamide ketol isomerase, EC 5.3.1.16
   H+ + 1-(5-Phosphoribosyl)-5-[(5-phosphoribosylamino)methylideneamino]imidazole-4-carboxamide <-> 5-[(5-phospho-1-deoxyribulos-1-ylamino)methylideneamino]-1-(5-phosphoribosyl)imidazole-4-carboxamide  (cytosol)
   Genes: Flavobacterium_frigidarium_A3_bc50__testmultiplegenomes.RAST.CDS.1803

5. R04558, EC 2.4.2.-, 4.1.3.-, 4.3.2.10
   L-Glutamine + 5-[(5-phospho-1-deoxyribulos-1-ylamino)methylideneamino]-1-(5-phosphoribosyl)imidazole-4-carboxamide -> 2 H+ + L-Glutamate + D-erythro-1-(Imidazol-4-yl)glycerol 3-phosphate + 5-Amino-1-(5-Phospho-D-ribosyl)imidazole-4-carboxamide  (cytosol)
   Genes: Flavobacterium_frigidarium_A3_bc50__testmultiplegenomes.RAST.CDS.1802 or Flavobacterium_frigidarium_A3_bc50__testmultiplegenomes.RAST.CDS.1805

6. D erythro 1 Imidazol 4 ylglycerol 3 phosphate hydro lyase, EC 4.2.1.19
   D-erythro-1-(Imidazol-4-yl)glycerol 3-phosphate -> H2O + 3-(Imidazol-4-yl)-2-oxopropyl phosphate  (cytosol)
   Genes: Flavobacterium_frigidarium_A3_bc50__testmultiplegenomes.RAST.CDS.1801

7. 5 Amino 2 oxopentanoate 2 oxoglutarate aminotransferase, EC 2.6.1.9
   2-Oxoglutarate + L-Histidinol phosphate <-> L-Glutamate + 3-(Imidazol-4-yl)-2-oxopropyl phosphate  (cytosol)
   Genes: Flavobacterium_frigidarium_A3_bc50__testmultiplegenomes.RAST.CDS.1800

8. N Formimino L glutamate formiminohydrolase, EC 3.5.3.8
   L-Glutamate + Formamide -> H2O + N-Formimidoyl-L-glutamate  (cytosol)
   Genes: Flavobacterium_frigidarium_A3_bc50__testmultiplegenomes.RAST.CDS.1447

9. 4 imidazolone 5 propanoate amidohydrolase, EC 3.5.2.7
   H2O + H+ + 4-Imidazolone-5-propanoate -> N-Formimidoyl-L-glutamate  (cytosol)
   Genes: Flavobacterium_frigidarium_A3_bc50__testmultiplegenomes.RAST.CDS.2061

10. 4 5 Dihydro 4 oxo 5 imidazolepropanoate hydro lyase, EC 4.2.1.49
   H+ + 4-Imidazolone-5-propanoate <-> H2O + Urocanate  (cytosol)
   Genes: Flavobacterium_frigidarium_A3_bc50__testmultiplegenomes.RAST.CDS.2060

11. L Histidinol phosphate phosphohydrolase, EC 3.1.3.15
   H2O + L-Histidinol phosphate -> Phosphate + L-Histidinol  (cytosol)
   Genes: Flavobacterium_frigidarium_A3_bc50__testmultiplegenomes.RAST.CDS.1801

12. L Histidinol NAD plus oxidoreductase, EC 1.1.1.23
   NAD+ + L-Histidinol <-> H+ + NADH + histl_L  (cytosol)
   Genes: Flavobacterium_frigidarium_A3_bc50__testmultiplegenomes.RAST.CDS.1799

13. L histidinal NAD plus oxidoreductase, EC 1.1.1.23
   H2O + NAD+ + histl_L -> 2 H+ + NADH + L-Histidine  (cytosol)
   Genes: Flavobacterium_frigidarium_A3_bc50__testmultiplegenomes.RAST.CDS.1799

14. L histidine ammonia lyase urocanate forming, EC 4.3.1.3
   L-Histidine -> Ammonium + Urocanate  (cytosol)
   Genes: Flavobacterium_frigidarium_A3_bc50__testmultiplegenomes.RAST.CDS.2059

15. Imidazole acetaldehyde NAD plus oxidoreductase, EC 1.2.1.3
   H2O + NAD+ + Imidazole-4-acetaldehyde -> 2 H+ + NADH + Imidazole-4-acetate  (cytosol)
   Genes: Flavobacterium_frigidarium_A3_bc50__testmultiplegenomes.RAST.CDS.1301 or Flavobacterium_frigidarium_A3_bc50__testmultiplegenomes.RAST.CDS.3225

Subsystem: Histidine metabolism